Candida_intermedia (sint-GEM): Autophagy - other
Organism: Sungouiella intermedia
8 reactions and 2 genes.

- 1-phosphatidyl-1D-myo-inositol (1-16:0, 2-16:1) + ATP -> H+ + ADP + 1-phosphatidyl-1D-myo-inositol 3-phosphate (1-16:0, 2-16:1) in the vacuolar membrane. phosphatidylinositol 3-kinase (1-16:0, 2-16:1), vacuolar membrane (EC 2.7.1.137, 2.7.11.1), encoded by YBR097W and YLR240W. PMID 22345606.
- ATP + 1-phosphatidyl-1D-myo-inositol (1-16:1, 2-16:1) -> H+ + ADP + 1-phosphatidyl-1D-myo-inositol 3-phosphate (1-16:1, 2-16:1) in the vacuolar membrane. phosphatidylinositol 3-kinase (1-16:1, 2-16:1), vacuolar membrane (EC 2.7.1.137, 2.7.11.1), encoded by YBR097W and YLR240W. PMID 22345606.
- ATP + 1-phosphatidyl-1D-myo-inositol (1-18:0, 2-16:1) -> H+ + ADP + 1-phosphatidyl-1D-myo-inositol 3-phosphate (1-18:0, 2-16:1) in the vacuolar membrane. phosphatidylinositol 3-kinase (1-18:0, 2-16:1), vacuolar membrane (EC 2.7.1.137, 2.7.11.1), encoded by YBR097W and YLR240W. PMID 22345606.
- ATP + 1-phosphatidyl-1D-myo-inositol (1-18:1, 2-16:1) -> H+ + ADP + 1-phosphatidyl-1D-myo-inositol 3-phosphate (1-18:1, 2-16:1) in the vacuolar membrane. phosphatidylinositol 3-kinase (1-18:1, 2-16:1), vacuolar membrane (EC 2.7.1.137, 2.7.11.1), encoded by YBR097W and YLR240W. PMID 22345606.
- ATP + 1-phosphatidyl-1D-myo-inositol (1-16:0, 2-18:1) -> H+ + ADP + 1-phosphatidyl-1D-myo-inositol 3-phosphate (1-16:0, 2-18:1) in the vacuolar membrane. phosphatidylinositol 3-kinase (1-16:0, 2-18:1), vacuolar membrane (EC 2.7.1.137, 2.7.11.1), encoded by YBR097W and YLR240W. PMID 22345606.
- ATP + 1-phosphatidyl-1D-myo-inositol (1-16:1, 2-18:1) -> H+ + ADP + 1-phosphatidyl-1D-myo-inositol 3-phosphate (1-16:1, 2-18:1) in the vacuolar membrane. phosphatidylinositol 3-kinase (1-16:1, 2-18:1), vacuolar membrane (EC 2.7.1.137, 2.7.11.1), encoded by YBR097W and YLR240W. PMID 22345606.
- ATP + 1-phosphatidyl-1D-myo-inositol (1-18:0, 2-18:1) -> H+ + ADP + 1-phosphatidyl-1D-myo-inositol 3-phosphate (1-18:0, 2-18:1) in the vacuolar membrane. phosphatidylinositol 3-kinase (1-18:0, 2-18:1), vacuolar membrane (EC 2.7.1.137, 2.7.11.1), encoded by YBR097W and YLR240W. PMID 22345606.
- ATP + 1-phosphatidyl-1D-myo-inositol (1-18:1, 2-18:1) -> H+ + ADP + 1-phosphatidyl-1D-myo-inositol 3-phosphate (1-18:1, 2-18:1) in the vacuolar membrane. phosphatidylinositol 3-kinase (1-18:1, 2-18:1), vacuolar membrane (EC 2.7.1.137, 2.7.11.1), encoded by YBR097W and YLR240W. PMID 22345606.